Protein glycosylation in Microbacterium pygmaeum

Class: Protein modification. Proteins placed by automatic annotation (unreviewed entries).

Other members. Genes: SAMN04489810_1894 (A0A1G7YYF7)
